One subsystem of EMBL GEMs Nitrosomonas marina Nm22, a genome-scale metabolic model of Nitrosomonas marina Nm22: 21 reactions and 15 genes.
The model file names no subsystems; reactions are grouped by the subsystem or pathway that their identifiers have in BiGG, VMH, KEGG or MetaCyc, so a group may be only a fragment of its pathway.

- Arsenate + 2 Reduced glutathione → Arsenite + Oxidized glutathione + H2O in the cytosol. Arsenate reductase (EC 1.20.4.1), encoded by WP_090626885.1.
- Calcium [cytosol] + Sodium [periplasm] ⇌ Sodium [cytosol] + Calcium [periplasm]. Calcium / sodium antiporter (1:1), encoded by WP_090626912.1 or WP_090627356.1.
- Cadmium [periplasm] → Cadmium [cytosol]. Cadmium (+2) transport in via permease (no H+), no gene assigned.
- H+ [cytosol] + 2 Chloride [periplasm] → 2 Chloride [cytosol] + H+ [periplasm]. Chloride transport out via proton antiport (2:1) (periplasm), no gene assigned.
- 4 Cu+ + 4 H+ + O2 → 4 Cu2+ + 2 H2O in the periplasm. Cuprous Oxidase (Cu+1) (EC 1.16.3), encoded by WP_090627135.1 or WP_090631915.1.
- Cu2+ [periplasm] → Cu2+ [cytosol]. Copper transport in via permease (no H+), no gene assigned.
- ATP [cytosol] + H2O [cytosol] + Fe2+ [periplasm] → ADP [cytosol] + Fe2+ [cytosol] + H+ [cytosol] + Phosphate [cytosol]. Iron (II) transport via ABC system (periplasm), encoded by WP_090630046.1.
- ATP [cytosol] + H2O [cytosol] + Fe-enterobactin [periplasm] → ADP [cytosol] + Fe-enterobactin [cytosol] + H+ [cytosol] + Phosphate [cytosol]. Fe-enterobactin transport via ABC system (periplasm) (EC 3.6.3.34), no gene assigned.
- FADH2 + 2 Fe-enterobactin → 2 Enterochelin + FAD + 2 Fe2+ + 2 H+ in the cytosol. Fe-enterobactin reduction (Fe(III)-unloading), no gene assigned.
- Enterochelin [periplasm] + H+ [periplasm] → H+ [cytosol] + Enterochelin [extracellular space]. Enterochelin transport (secretion periplasm), encoded by WP_090628883.1 or WP_090629740.1.
- 4 Fe2+ + 4 H+ + O2 → 4 Fe3+ + 2 H2O in the periplasm. Ferroxidase (EC 1.16.3.1), encoded by WP_090627135.1 or WP_090631915.1.
- ATP [cytosol] + H2O [cytosol] + Fe3+ [periplasm] → ADP [cytosol] + Fe3+ [cytosol] + H+ [cytosol] + Phosphate [cytosol]. Iron (III) transport via ABC system (periplasm to cytoplasm) (EC 3.6.3.30), encoded by WP_090627479.1 and WP_090627684.1 and WP_090627686.1.
- Potassium [cytosol] + H+ [periplasm] → H+ [cytosol] + Potassium [periplasm]. Potassium transport out via proton antiport (periplasm), encoded by WP_090628539.1 or WP_090630797.1.
- ATP [cytosol] + H2O [cytosol] + Magnesium [periplasm] → ADP [cytosol] + H+ [cytosol] + Magnesium [cytosol] + Phosphate [cytosol]. Magnesium (Mg+2) ABC transporter (ubtake, periplasm) (EC 3.6.3.2), encoded by WP_090627098.1 or WP_090628047.1.
- Ammonium [periplasm] ⇌ Ammonium [cytosol]. Ammonia reversible transport (periplasm), spontaneous (no gene).
- Nitrite [cytosol] + Nitrate [periplasm] → Nitrate [cytosol] + Nitrite [periplasm]. Nitrate transport in via nitrite antiport (periplasm), no gene assigned.
- O2 [periplasm] ⇌ O2 [cytosol]. O2 transport via diffusion (periplasm), spontaneous (no gene).
- ATP [cytosol] + H2O [cytosol] + Salmochelin-S4-Fe-III [periplasm] → ADP [cytosol] + H+ [cytosol] + Phosphate [cytosol] + Salmochelin-S4-Fe-III [cytosol]. Salmochelin S4 Fe III transport via ABC system periplasm, no gene assigned.
- FADH2 + 2 Salmochelin-S4-Fe-III → FAD + 2 Fe2+ + 2 H+ + 2 Salmochelin-S4 in the cytosol. Salmochelin S4 Fe III reduction Fe III unloading, no gene assigned.
- H+ [periplasm] + Salmochelin-S4 [periplasm] → H+ [cytosol] + Salmochelin-S4 [extracellular space]. Salmochelin S4 transport secretion periplasm, no gene assigned.
- H+ [periplasm] + Sulfate [periplasm] → H+ [cytosol] + Sulfate [cytosol]. Sulfate transport in via proton symport (periplasm to cytoplasm), no gene assigned.

Subsystem: Inorganic Ion Transport and Metabolism